Ergosterol biosynthesis in Metschnikowia aff. pulcherrima

Class: Steroid metabolism. Proteins placed by automatic annotation (unreviewed entries).

Sub-pathway: ergosterol from zymosterol
Step 1 of 5: sterol 24-C-methyltransferase (EC 2.1.1.41). Genes: MPUL0B01770 (METSCH_B01770, A0A4V1ADV0)
  zymosterol + S-adenosyl-L-methionine = fecosterol + S-adenosyl-L-homocysteine + H(+) [RHEA:21128]

Not placed at a step:
Other members. Genes: MPUL0E05640 (METSCH_E05640, A0A4P6XRY0)
